EMBL GEMs Jejuia pallidilutea JCM 19301: Inorganic Ion Transport and Metabolism
Organism: Jejuia pallidilutea JCM 19301
19 reactions and 9 genes.
The model file names no subsystems; reactions are grouped by the subsystem or pathway that their identifiers have in BiGG, VMH, KEGG or MetaCyc, so a group may be only a fragment of its pathway.

reaction | equation | compartment | EC | gene rule | PMID
ASR: Arsenate reductase | Arsenate + 2 Reduced glutathione -> Arsenite + Oxidized glutathione + H2O | cytosol | 1.20.4.1 | WP_042243317.1 | -
CAt6pp: Calcium / sodium antiporter (1:1) | Calcium [cytosol] + Sodium [periplasm] <-> Sodium [cytosol] + Calcium [periplasm] | several | - | WP_042245675.1 | -
CLt3_2pp: Chloride transport out via proton antiport (2:1) (periplasm) | H+ [cytosol] + 2 Chloride [periplasm] -> 2 Chloride [cytosol] + H+ [periplasm] | several | - | - | -
COBALT2t3pp: Cobalt (Co+2) transport out via proton antiport (periplasm) | Co2+ [cytosol] + H+ [periplasm] -> H+ [cytosol] + Co2+ [periplasm] | several | - | WP_042243535.1 | -
FE2abcpp: Iron (II) transport via ABC system (periplasm) | ATP [cytosol] + H2O [cytosol] + Fe2+ [periplasm] -> ADP [cytosol] + Fe2+ [cytosol] + H+ [cytosol] + Phosphate [cytosol] | several | - | WP_042246230.1 | -
MN2t3pp: Manganese (Mn+2) transport out via proton antiport (periplasm) | Mn2+ [cytosol] + H+ [periplasm] -> H+ [cytosol] + Mn2+ [periplasm] | several | - | WP_042243535.1 | -
MOBDabcpp: Molybdate transport via ABC system (periplasm) | ATP [cytosol] + H2O [cytosol] + Molybdate [periplasm] -> ADP [cytosol] + H+ [cytosol] + Molybdate [cytosol] + Phosphate [cytosol] | several | 3.6.3.29 | - | -
NAt3pp: Sodium transport out via proton antiport (cytoplasm to periplasm) | Sodium [cytosol] + H+ [periplasm] -> H+ [cytosol] + Sodium [periplasm] | several | - | WP_042240284.1 or WP_042246738.1 | -
NH4tpp: Ammonia reversible transport (periplasm) | Ammonium [periplasm] <-> Ammonium [cytosol] | several | - | none (spontaneous) | -
NI2t3pp: Nickle (Ni+2) transport out via proton antiport (periplasm) | Nickel [cytosol] + H+ [periplasm] -> H+ [cytosol] + Nickel [periplasm] | several | - | WP_042243535.1 | -
NO3t7pp: Nitrate transport in via nitrite antiport (periplasm) | Nitrite [cytosol] + Nitrate [periplasm] -> Nitrate [cytosol] + Nitrite [periplasm] | several | - | - | -
SO4t2pp: Sulfate transport in via proton symport (periplasm to cytoplasm) | H+ [periplasm] + Sulfate [periplasm] -> H+ [cytosol] + Sulfate [cytosol] | several | - | - | -
ZN2t3pp: Zinc (Zn+2) transport out via proton antiport (periplasm) | Zinc [cytosol] + H+ [periplasm] -> H+ [cytosol] + Zinc [periplasm] | several | - | WP_042243535.1 | -
CD2t3pp: Cadmium (Cd+2) transport out via proton antiport (periplasm) | Cadmium [cytosol] + H+ [periplasm] -> H+ [cytosol] + Cadmium [periplasm] | several | - | WP_042243535.1 | -
CD2tpp: Cadmium (+2) transport in via permease (no H+) | Cadmium [periplasm] -> Cadmium [cytosol] | several | - | - | -
CU2abcpp: Copper (Cu+2) ABC transporter (periplasm) | ATP [cytosol] + Cu2+ [cytosol] + H2O [cytosol] -> ADP [cytosol] + H+ [cytosol] + Phosphate [cytosol] + Cu2+ [periplasm] | several | 3.6.3.4 | WP_042242117.1 | -
CU2tpp: Copper transport in via permease (no H+) | Cu2+ [periplasm] -> Cu2+ [cytosol] | several | - | - | -
Kt2pp: Potassium transport in via proton symport (periplasm) | H+ [periplasm] + Potassium [periplasm] -> H+ [cytosol] + Potassium [cytosol] | several | - | WP_042244951.1 or (WP_042244949.1 and WP_042244951.1) | -
Kt3pp: Potassium transport out via proton antiport (periplasm) | Potassium [cytosol] + H+ [periplasm] -> H+ [cytosol] + Potassium [periplasm] | several | - | WP_042246738.1 | -

Genes: WP_042243317.1, WP_042245675.1, WP_042243535.1, WP_042242117.1, WP_042246230.1, WP_042244951.1, WP_042244949.1, WP_042246738.1, WP_042240284.1